Organism: Mus musculus (translated from human by orthology)
Evidence: text mining, prediction, high-throughput screens or automatic expansion of pathway diagrams; not curated as such by hand

Text-mined or predicted regulation:
1. Transcription factors without a cited paper, each regulates transcription of [this gene product]: Cebpa, Ets1, Fos, Foxa1, Stat1, Tal1, Tfap2c [PAZAR, DoRothEA confidence D]; E2f4 [ARACNe-GTEx, PAZAR, DoRothEA confidence D]; Yy1 [ENCODE-proximal]

Target: Gtf3c6
Identifier: Q9D8P7
Protein name: General transcription factor 3C polypeptide 6